Organism: Antarctobacter heliothermus. Proteins placed by automatic annotation (unreviewed entries).

Sub-pathway: 2-oxobutanoate from L-threonine
Step 1 of 1: threonine ammonia-lyase (EC 4.3.1.19). Genes: ilvA (ANTHELSMS3_01012, A0A222E185)
  L-threonine = 2-oxobutanoate + NH4(+) [RHEA:22108]

Sub-pathway: 2-oxobutanoate from pyruvate
Step 1 of 3: (R)-citramalate synthase (EC 2.3.3.21). Genes: cimA (ANTHELSMS3_02939, A0A222E610)
  pyruvate + acetyl-CoA + H2O = (3R)-citramalate + CoA + H(+) [RHEA:19045]

Sub-pathway: L-isoleucine from 2-oxobutanoate
Step 1 of 4: acetolactate synthase (EC 2.2.1.6). Genes: ilvH (ANTHELSMS3_03500, A0A222E7E6), ilvI (ANTHELSMS3_03497, A0A222E7F4)
  2 pyruvate + H(+) = (2S)-2-acetolactate + CO2 [RHEA:25249]
Step 2 of 4: ketol-acid reductoisomerase (NADP(+)) (EC 1.1.1.86); ketol-acid reductoisomerase [NAD(P)(+)] (EC 1.1.1.383). Genes: ilvC (ANTHELSMS3_03990, A0A222E949)
  (2R)-2,3-dihydroxy-3-methylbutanoate + NADP(+) = (2S)-2-acetolactate + NADPH + H(+) [RHEA:22068]
  (2R,3R)-2,3-dihydroxy-3-methylpentanoate + NADP(+) = (S)-2-ethyl-2-hydroxy-3-oxobutanoate + NADPH + H(+) [RHEA:13493]
Step 3 of 4: dihydroxy-acid dehydratase (EC 4.2.1.9). Genes: ilvD (ANTHELSMS3_01255, A0A222E1A0)
  (2R,3R)-2,3-dihydroxy-3-methylpentanoate = (S)-3-methyl-2-oxopentanoate + H2O [RHEA:27694]
  (2R)-2,3-dihydroxy-3-methylbutanoate = 3-methyl-2-oxobutanoate + H2O [RHEA:24809]
Step 4 of 4: branched-chain-amino-acid transaminase (EC 2.6.1.42). Genes: ilvE (ANTHELSMS3_05109, A0A222EBB5)
  L-isoleucine + 2-oxoglutarate = (S)-3-methyl-2-oxopentanoate + L-glutamate [RHEA:24801]
  L-valine + 2-oxoglutarate = 3-methyl-2-oxobutanoate + L-glutamate [RHEA:24813]
  L-leucine + 2-oxoglutarate = 4-methyl-2-oxopentanoate + L-glutamate [RHEA:18321]
Step 4 of 4: branched-chain-amino-acid transaminase (EC 2.6.1.42). Genes: ilvE (ANTHELSMS3_02087, A0A222E3I8)
  L-valine + 2-oxoglutarate = 3-methyl-2-oxobutanoate + L-glutamate [RHEA:24813]
  L-leucine + 2-oxoglutarate = 4-methyl-2-oxopentanoate + L-glutamate [RHEA:18321]
  L-isoleucine + 2-oxoglutarate = (S)-3-methyl-2-oxopentanoate + L-glutamate [RHEA:24801]

Pathway: L-isoleucine biosynthesis (amino-acid biosynthesis) in Antarctobacter heliothermus.
